D-ribose degradation in Buttiauxella noackiae ATCC 51607

Class: Carbohydrate metabolism. Proteins placed by automatic annotation (unreviewed entries).

Sub-pathway: D-ribose 5-phosphate from beta-D-ribopyranose
Step 1 of 2: D-ribose pyranase (EC 5.4.99.62). Genes: rbsD (M979_3526, A0A1B7HIU9)
  beta-D-ribopyranose = beta-D-ribofuranose [RHEA:25432]
Step 2 of 2: ribokinase (EC 2.7.1.15). Genes: rbsK (M979_3530, A0A1B7HJ04)
  D-ribose + ATP = D-ribose 5-phosphate + ADP + H(+) [RHEA:13697]
